Organism: Brassica rapa
Source: MapMan bin assignment (PLAZA 5.0)

Genes assigned to this bin (2):
- BraA09t36961Z
- BraA09t37250Z

MapMan bin: Lipid metabolism > fatty acid biosynthesis > plastidial fatty acid synthase (ptFAS) system > ketoacyl-ACP synthase (ptKAS) activities > ketoacyl-ACP synthase III
Identifier: 5.1.4.2.3
Parent bin: Lipid metabolism > fatty acid biosynthesis > plastidial fatty acid synthase (ptFAS) system > ketoacyl-ACP synthase (ptKAS) activities
